Organism: Avicennia marina
Source: MapMan bin assignment (PLAZA 5.0)

Genes assigned to this bin (6):
MSTRG.19188 MSTRG.20580 MSTRG.24181 MSTRG.26677 MSTRG.5775 MSTRG.9136

MapMan bin: Vesicle trafficking > post-Golgi trafficking > vesicle tethering > RAB-GTPase activities > C-class RAB GTPase
Identifier: 22.3.4.1.3
Parent bin: Vesicle trafficking > post-Golgi trafficking > vesicle tethering > RAB-GTPase activities
